Organism: Chenopodium quinoa
Source: MapMan bin assignment (MapMan store resource 546)

Genes assigned to this bin (5):
aur62006483-ra, aur62006487-ra, aur62006488-ra, aur62025044-ra, aur62025045-ra

MapMan bin: RNA processing > RNA homeostasis > mRNA deadenylation-dependent decay > mRNA deadenylation > CCR4-NOT complex > E3 ubiquitin ligase component NOT4
Identifier: 16.4.3.1.2.6
Parent bin: RNA processing > RNA homeostasis > mRNA deadenylation-dependent decay > mRNA deadenylation > CCR4-NOT complex
